# Photosynthesis > photophosphorylation > chlororespiration > NADH dehydrogenase-like (NDH) complex > subcomplex A > component NdhK

Organism: Secale cereale
Source: MapMan bin assignment (PLAZA 5.0)

Genes assigned to this bin (2):
- GWHGASIY019901
- GWHGASIY031286

Identifier: 1.1.8.1.2.4
Parent bin: Photosynthesis > photophosphorylation > chlororespiration > NADH dehydrogenase-like (NDH) complex > subcomplex A
